# SNARE interactions in vesicular transport - Rhagoletis zephyria (snowberry fruit fly)
KEGG pathway rze04130
Organism: Rhagoletis zephyria (snowberry fruit fly) (Eukaryotes > Animals > Insects > Diptera)
Projected from a reference pathway through KEGG orthologs, so not all of it need apply to this organism.
Class: Genetic Information Processing > Folding, sorting and degradation

Interactions and regulation (reference wiring, genes placed by orthology)
* Syb/nSyb/108381144 [VAMP2] activates 108376695 [STX1A] group (108376695 [STX1A], 108376696 [STX1A], LOC108379983, LOC108363360).
* LOC108376702/LOC108374931/108365935 [YKT6] activates the complex of Vti1a + Syx7.
* Bet1 activates the complex of Sec22/108380101 [SEC22] + Membrin + Syx5 group (Syx5, LOC108366469, LOC108359764, LOC108369831, LOC108364940).
* Sec22/108380101 [SEC22] activates the complex of Sec20 + Use1 + Syx18.

Genes
* 108376695: syntaxin-1A-like [K04560]
* 108376696: syntaxin-1A-like [K04560]
* LOC108379983 (108379983): syntaxin-1A-like [K04560]
* LOC108363360 (108363360): syntaxin-1A [K04560]
* Syx7 (108369342): syntaxin-7 [K08488]
* Syx16 (108374465): syntaxin-16 [K08489]
* LOC108366469 (108366469): syntaxin-5-like [K08490]
* LOC108359764 (108359764): syntaxin-5-like [K08490]
* LOC108369831 (108369831): LOW QUALITY PROTEIN: syntaxin-5-like [K08490]
* LOC108364940 (108364940): syntaxin-5-like [K08490]
* Syx5 (108357976): syntaxin-5 isoform X1 [K08490]
* Syx18 (108358997): syntaxin-18 isoform X1 [K08492]
* Vti1a (108375984): vesicle transport through interaction with t-SNAREs homolog 1A [K08493]
* Gos28 (108379269): Golgi SNAP receptor complex member 1 [K08495]
* Membrin (108369107): probable Golgi SNAP receptor complex member 2 [K08496]
* Sec20 (108376859): vesicle transport protein SEC20 [K08497]
* Syx6 (108357907): syntaxin-6 isoform X1 [K08498]
* Bet1 (108369048): BET1 homolog [K08504]
* Use1 (108376875): vesicle transport protein USE1 [K08507]
* Snap29 (108364354): synaptosomal-associated protein 29 [K08509]
* Syb (108360508): synaptobrevin isoform X1 [K13504]
* nSyb (108361438): uncharacterized protein LOC108361438 isoform X1 [K13504]
* 108381144: synaptobrevin-1-like [K13504]
* Vamp7 (108371524): vesicle-associated membrane protein 7 [K08515]
* LOC108376702 (108376702): synaptobrevin homolog YKT6-like [K08516]
* LOC108374931 (108374931): synaptobrevin homolog YKT6-like [K08516]
* 108365935: synaptobrevin homolog YKT6-like [K08516]
* 108380101: vesicle-trafficking protein SEC22b-B-like [K08517]
* Sec22 (108374030): vesicle-trafficking protein SEC22b isoform X1 [K08517]
